Organism: Candidatus Fukatsuia symbiotica. Proteins placed by automatic annotation (unreviewed entries).

Sub-pathway: 2-hydroxy-3-oxobutyl phosphate from D-ribulose 5-phosphate
Step 1 of 1: 3,4-dihydroxy-2-butanone-4-phosphate synthase (EC 4.1.99.12). Genes: ribB (CCS41_09710, A0A2U8I6B8)
  D-ribulose 5-phosphate = (2S)-2-hydroxy-3-oxobutyl phosphate + formate + H(+) [RHEA:18457]

Sub-pathway: 5-amino-6-(D-ribitylamino)uracil from GTP
Step 1 of 4: GTP cyclohydrolase II (EC 3.5.4.25). Genes: ribA (CCS41_07560, A0A2U8I5F2)
  GTP + 4 H2O = 2,5-diamino-6-hydroxy-4-(5-phosphoribosylamino)-pyrimidine + formate + 2 phosphate + 3 H(+) [RHEA:23704]
Step 2 of 4: diaminohydroxyphosphoribosylaminopyrimidine deaminase (EC 3.5.4.26); 5-amino-6-(5-phosphoribosylamino)uracil reductase (EC 1.1.1.193). Genes: ribD (CCS41_13110, A0A2U8I7R2)
  2,5-diamino-6-hydroxy-4-(5-phosphoribosylamino)-pyrimidine + H2O + H(+) = 5-amino-6-(5-phospho-D-ribosylamino)uracil + NH4(+) [RHEA:21868]
  5-amino-6-(5-phospho-D-ribitylamino)uracil + NADP(+) = 5-amino-6-(5-phospho-D-ribosylamino)uracil + NADPH + H(+) [RHEA:17845]

Sub-pathway: riboflavin from 2-hydroxy-3-oxobutyl phosphate and 5-amino-6-(D-ribitylamino)uracil
Step 1 of 2: 6,7-dimethyl-8-ribityllumazine synthase (EC 2.5.1.78). Genes: ribH (CCS41_13105, A0A2U8I7V6)
  (2S)-2-hydroxy-3-oxobutyl phosphate + 5-amino-6-(D-ribitylamino)uracil = 6,7-dimethyl-8-(1-D-ribityl)lumazine + phosphate + 2 H2O + H(+) [RHEA:26152]
Step 2 of 2: riboflavin synthase (EC 2.5.1.9). Genes: CCS41_07475 (A0A2U8I5E3)
  2 6,7-dimethyl-8-(1-D-ribityl)lumazine + H(+) = 5-amino-6-(D-ribitylamino)uracil + riboflavin [RHEA:20772]

Pathway: riboflavin biosynthesis (cofactor biosynthesis) in Candidatus Fukatsuia symbiotica.
